Glycolysis / Gluconeogenesis - Pedobacter paludisoli MW01-1-1
KEGG pathway pedm00010
Organism: Pedobacter paludisoli MW01-1-1 (Prokaryotes > Bacteria > Bacteroidota > Sphingobacteriales)
The steps and any description are KEGG's general ones. This genome's genes are matched to them by orthology.
Only part of this genome's gene assignments is listed here.
Class: Metabolism > Carbohydrate metabolism

[Reactions]
  D-Fructose 6-phosphate => D-Fructose 1,6-bisphosphate. ATP + D-Fructose 6-phosphate <=> ADP + D-Fructose 1,6-bisphosphate (R00756, EC 2.7.1.11). Catalysed by 6-phosphofructokinase 1: pfkA (ACJVDK_18905).
  Glycerone phosphate <=> D-Glyceraldehyde 3-phosphate. D-Glyceraldehyde 3-phosphate <=> Glycerone phosphate (R01015, EC 5.3.1.1). Catalysed by triosephosphate isomerase (TIM): tpiA (ACJVDK_06810).
  D-Glyceraldehyde 3-phosphate <=> 3-Phospho-D-glyceroyl phosphate. D-Glyceraldehyde 3-phosphate + Orthophosphate + NAD+ <=> 3-Phospho-D-glyceroyl phosphate + NADH + H+ (R01061, EC 1.2.1.12). Catalysed by glyceraldehyde 3-phosphate dehydrogenase (phosphorylating): gap (ACJVDK_18895).
  Phosphoenolpyruvate => Pyruvate. ATP + Pyruvate <=> ADP + Phosphoenolpyruvate (R00200, EC 2.7.1.40). Catalysed by pyruvate kinase: pyk (ACJVDK_15805).
  Pyruvate + Thiamin diphosphate => 2-(alpha-Hydroxyethyl)thiamine diphosphate. Pyruvate + Thiamin diphosphate <=> 2-(alpha-Hydroxyethyl)thiamine diphosphate + CO2 (R00014, EC 1.2.4.1). Catalysed by pyruvate dehydrogenase E1 component subunit beta: ACJVDK_15750.
  2-(alpha-Hydroxyethyl)thiamine diphosphate + Enzyme N6-(lipoyl)lysine <=> [Dihydrolipoyllysine-residue acetyltransferase] S-acetyldihydrolipoyllysine + Thiamin diphosphate (R03270, EC 1.2.4.1). Catalysed by pyruvate dehydrogenase E1 component subunit beta: ACJVDK_15750.
  Enzyme N6-(dihydrolipoyl)lysine <=> Enzyme N6-(lipoyl)lysine. Enzyme N6-(dihydrolipoyl)lysine + NAD+ <=> Enzyme N6-(lipoyl)lysine + NADH + H+ (R07618, EC 1.8.1.4). Catalysed by dihydrolipoyl dehydrogenase: lpdA (ACJVDK_02085), lpdA (ACJVDK_10420).
  Acetate => Acetyl-CoA. ATP + Acetate + CoA <=> AMP + Diphosphate + Acetyl-CoA (R00235, EC 6.2.1.1). Catalysed by acetyl-CoA synthetase: acs (ACJVDK_09695).
